NAD(+) biosynthesis in Streptomyces armeniacus

Class: Cofactor biosynthesis. Proteins placed by automatic annotation (unreviewed entries).

Sub-pathway: iminoaspartate from L-aspartate (oxidase route)
Step 1 of 1: L-aspartate oxidase (EC 1.4.3.16). Genes: DVA86_30285 (A0A345XX77)
  L-aspartate + O2 = iminosuccinate + H2O2 [RHEA:25876]

Sub-pathway: nicotinate D-ribonucleotide from nicotinate
Step 1 of 1: nicotinate phosphoribosyltransferase (EC 6.3.4.21). Genes: DVA86_32055 (A0A345XY08)
  5-phospho-alpha-D-ribose 1-diphosphate + nicotinate + ATP + H2O = nicotinate beta-D-ribonucleotide + ADP + phosphate + diphosphate [RHEA:36163]

Sub-pathway: quinolinate from L-kynurenine
Step 2 of 3: kynureninase (EC 3.7.1.3). Genes: kynU (DVA86_03250, A0A345XJJ0)
  3-hydroxy-L-kynurenine + H2O = 3-hydroxyanthranilate + L-alanine + H(+) [RHEA:25143]
  L-kynurenine + H2O = anthranilate + L-alanine + H(+) [RHEA:16813]

Sub-pathway: quinolinate from iminoaspartate
Step 1 of 1: quinolinate synthase (EC 2.5.1.72). Genes: nadA (DVA86_09135, A0A345XZZ0)
  iminosuccinate + dihydroxyacetone phosphate = quinolinate + phosphate + 2 H2O + H(+) [RHEA:25888]

Sub-pathway: nicotinate D-ribonucleotide from quinolinate
Step 1 of 1: nicotinate-nucleotide diphosphorylase (carboxylating) (EC 2.4.2.19). Genes: DVA86_30290 (A0A345XX78)
  nicotinate beta-D-ribonucleotide + CO2 + diphosphate = quinolinate + 5-phospho-alpha-D-ribose 1-diphosphate + 2 H(+) [RHEA:12733]

Sub-pathway: deamido-NAD(+) from nicotinate D-ribonucleotide
Step 1 of 1: nicotinate-nucleotide adenylyltransferase (EC 2.7.7.18). Genes: nadD (DVA86_14640, A0A345XPZ2)
  nicotinate beta-D-ribonucleotide + ATP + H(+) = deamido-NAD(+) + diphosphate [RHEA:22860]

Sub-pathway: NAD(+) from deamido-NAD(+) (L-Gln route)
Step 1 of 1: NAD(+) synthase (glutamine-hydrolyzing) (EC 6.3.5.1). Genes: nadE (DVA86_24750, A0A345XUR1)
  deamido-NAD(+) + L-glutamine + ATP + H2O = L-glutamate + AMP + diphosphate + NAD(+) + H(+) [RHEA:24384]
